AGORA2 Serratia odorifera DSM 4582: Nucleotide salvage pathway
Organism: Serratia odorifera DSM 4582
4 reactions and 4 genes.

- Adenine + 5-Phospho-alpha-D-ribose 1-diphosphate → AMP + Diphosphate in the cytosol. Adenine Phosphoribosyltransferase (EC 2.4.2.7, 2.4.2.8), encoded by HMPREF0758_RS00690.
- Guanine + 5-Phospho-alpha-D-ribose 1-diphosphate → GMP + Diphosphate in the cytosol. Guanine Phosphoribosyltransferase (EC 2.4.2.22, 2.4.2.7, 2.4.2.8), encoded by HMPREF0758_RS10170 or HMPREF0758_RS01460.
- Hypoxanthine + 5-Phospho-alpha-D-ribose 1-diphosphate → IMP + Diphosphate in the cytosol. Hypoxanthine Phosphoribosyltransferase (Hypoxanthine) (EC 2.4.2.8), encoded by HMPREF0758_RS10170.
- 5-Phospho-alpha-D-ribose 1-diphosphate + uracil → Diphosphate + UMP in the cytosol. uracil phosphoribosyltransferase (EC 2.4.2.9), encoded by unknown gene and HMPREF0758_RS12220.

Genes: HMPREF0758_RS00690, HMPREF0758_RS10170, HMPREF0758_RS01460, HMPREF0758_RS12220